Tetrahydrofolate biosynthesis in Silvanigrella aquatica

Class: Cofactor biosynthesis. Proteins placed by automatic annotation (unreviewed entries).

Other members. Genes: AXG55_01355 (A0A1L4CXH6), AXG55_02560 (A0A1L4CY47)
